A KEGG organism pathway
Organism: Pelodiscus sinensis (Chinese soft-shelled turtle) (Eukaryotes > Animals > Reptiles > Testudines)
Derived from the reference map by orthology, which does not show that the pathway is active here.

[Interactions and regulation (reference wiring, genes placed by orthology)]
- HGS binds TSG101.
- PPIA binds TNPO3.
- TNPO3 binds CPSF7/CPSF6.
- CPSF7/CPSF6 binds TNPO3.
- TNPO3 binds PPIA.
- RAN/102446816 [RAN] binds XPO1.
- AFF4 binds CDK9, CCNT1/CCNT2, ELL/ELL2 and MLLT3/MLLT1.
- CDK9 phosphorylates NELFA/NELFB/NELFCD and SUPT4H1/SUPT5H.

[Genes]
- FURIN (102460552): furin [K01349; EC 3.4.21.75]
- CDK9 (102458033): cyclin-dependent kinase 9 [K02211; EC 2.7.11.22, 2.7.11.23]
- PPIA (102449189): peptidyl-prolyl cis-trans isomerase A [K03767; EC 5.2.1.8]
- CXCR4 (102450615): C-X-C chemokine receptor type 4 [K04189]
- CREBBP (102447947): LOW QUALITY PROTEIN: CREB-binding protein [K04498; EC 2.3.1.48]
- EP300 (102451352): histone acetyltransferase p300 isoform X8 [K04498; EC 2.3.1.48]
- KAT2A (102445835): LOW QUALITY PROTEIN: histone acetyltransferase KAT2A [K06062; EC 2.3.1.48]
- KAT2B (102448076): LOW QUALITY PROTEIN: histone acetyltransferase KAT2B [K06062; EC 2.3.1.48]
- CD4 (102461725): T-cell surface glycoprotein CD4 [K06454]
- 102446816: GTP-binding nuclear protein Ran isoform X1 [K07936]
- RAN (102448079): GTP-binding nuclear protein Ran [K07936]
- PIN1 (102446980): peptidyl-prolyl cis-trans isomerase NIMA-interacting 1 [K09578; EC 5.2.1.8]
- MAP1B (102444752): microtubule-associated protein 1 [K10429]
- MAP1A (102458353): microtubule-associated protein 1 [K10429]
- SMARCB1 (102445930): SWI/SNF-related matrix-associated actin-dependent regulator of chromatin subfamily B member 1 [K11648]
- RGPD4 (102450376): ranBP2-like and GRIP domain-containing protein 4 isoform X1 [K12172; EC 2.3.2.-]
- HGS (102454916): hepatocyte growth factor-regulated tyrosine kinase substrate [K12182]
- TSG101 (102456668): tumor susceptibility gene 101 protein [K12183]
- CHMP4B (102449371): charged multivesicular body protein 4b [K12194]
- CHMP6 (102451651): charged multivesicular body protein 6 [K12195]
- VPS4B (102447081): vacuolar protein sorting-associated protein 4B [K12196]
- VPS4A (102457115): vacuolar protein sorting-associated protein 4A [K12196]
- PDCD6IP (102462112): programmed cell death 6-interacting protein isoform X1 [K12200]
- XPO1 (102460823): exportin-1 [K14290]
- NUP153 (102457093): nuclear pore complex protein Nup153 [K14296]
- CPSF7 (102446542): cleavage and polyadenylation specificity factor subunit 6/7 [K14398]
- CPSF6 (102447076): cleavage and polyadenylation specificity factor subunit 6/7 [K14398]
- 102450348: interferon-induced GTP-binding protein Mx [K14754]
- SUPT4H1 (102463822): transcription elongation factor SPT4 [K15171]
- SUPT5H (102463182): transcription elongation factor SPT5 [K15172]
- NELFA (102447037): negative elongation factor A [K15179]
- NELFB (102456349): negative elongation factor B [K15180]
- NELFCD (102448853): negative elongation factor C/D [K15181]
- ELL (102451214): RNA polymerase II elongation factor ELL [K15183]
- ELL2 (102460809): RNA polymerase II elongation factor ELL [K15183]
- AFF4 (102449460): AF4/FMR2 family member 4 [K15185]
- MLLT3 (102446460): protein AF-9 isoform X2 [K15187]
- MLLT1 (102448491): protein ENL [K15187]
- CCNT1 (102448591): cyclin T [K15188]
- CCNT2 (102457097): cyclin T [K15188]
- TNPO3 (102455054): transportin-3 [K15436]
- BICD2 (102444693): protein bicaudal D homolog 2 isoform X1 [K18739]
- BICD1 (102456012): protein bicaudal D homolog 1 isoform X1 [K18739]
- SAMHD1 (102459604): deoxynucleoside triphosphate triphosphohydrolase SAMHD1 isoform X1 [K22544; EC 3.1.5.-]
- PSIP1 (102445408): PC4 and SFRS1-interacting protein [K25057]
- SERINC5 (102447744): serine incorporator 5 isoform X1 [K25655]
- SERINC3 (102451455): LOW QUALITY PROTEIN: serine incorporator 3 [K25661]
- FEZ1 (102450086): fasciculation and elongation protein zeta-1 isoform X1 [K25663]
- MDFIC (102445565): MyoD family inhibitor domain-containing protein [K27688]

This pathway is Viral life cycle - HIV-1 - Pelodiscus sinensis (Chinese soft-shelled turtle).
KEGG pathway pss03250
Class: Genetic Information Processing > Information processing in viruses
